# Histidine metabolism - Myxine glutinosa (Atlantic hagfish)
KEGG pathway mglt00340
Organism: Myxine glutinosa (Atlantic hagfish)
Projected from a reference pathway through KEGG orthologs, so not all of it need apply to this organism.
Only part of this genome's gene assignments is listed here.
Class: Metabolism > Amino acid metabolism

## Reactions
- Imidazole-4-acetaldehyde => Imidazole-4-acetate. Imidazole-4-acetaldehyde + NAD+ + H2O <=> Imidazole-4-acetate + NADH + H+ (R04065, EC 1.2.1.3). Catalysed by aldehyde dehydrogenase family 9 member A1: ALDH9A1 (137432805).
